Protein homeostasis > ubiquitin-proteasome system > ubiquitin-fold protein conjugation > Cullin-based ubiquitylation complexes > CUL4-DDB1 E3 ubiquitin ligase complexes > COP10-DET1 module
Solanum tuberosum, MapMan bin assignment (PLAZA 5.0)

Identifier: 19.2.2.8.3.3
Parent bin: Protein homeostasis > ubiquitin-proteasome system > ubiquitin-fold protein conjugation > Cullin-based ubiquitylation complexes > CUL4-DDB1 E3 ubiquitin ligase complexes
Child terms with annotated genes: Protein homeostasis > ubiquitin-proteasome system > ubiquitin-fold protein conjugation > Cullin-based ubiquitylation complexes > CUL4-DDB1 E3 ubiquitin ligase complexes > COP10-DET1 module > regulator component DET1 (1)

Protein homeostasis > ubiquitin-proteasome system > ubiquitin-fold protein conjugation > Cullin-based ubiquitylation complexes > CUL4-DDB1 E3 ubiquitin ligase complexes > COP10-DET1 module > regulator component DET1 (1):
- PGSC0003DMG400031459
